Sucrose metabolism in Oceanobacillus limi

Class: Glycan biosynthesis. Proteins placed by automatic annotation (unreviewed entries).

Other members. Genes: SAMN05216389_103104 (A0A1I0A735)
